Pathway: Fatty acid degradation - Psychrobacter sp. DAB_AL43B
KEGG pathway psyc00071
Organism: Psychrobacter sp. DAB_AL43B (Prokaryotes > Bacteria > other Gammaproteobacteria > Psychrobacter)
Genes are placed on KEGG's reference pathway by orthology. The organism may not use every step.
Class: Metabolism > Lipid metabolism

## beta-Oxidation (module M00087, complete in this genome)
Step 1: Palmitoyl-CoA => trans-Hexadec-2-enoyl-CoA. Palmitoyl-CoA + FAD <=> trans-Hexadec-2-enoyl-CoA + FADH2 (R01279, EC 1.3.8.7, 1.3.99.-). Catalysed by acyl-CoA dehydrogenase: fadE1 (DABAL43B_1145), DABAL43B_1508, fadE3 (DABAL43B_1511), fadE5 (DABAL43B_1519), DABAL43B_1638; acyl-CoA dehydrogenase: fadE7 (DABAL43B_2420).
Step 2: trans-Hexadec-2-enoyl-CoA <=> (S)-3-Hydroxyhexadecanoyl-CoA. (S)-3-Hydroxyhexadecanoyl-CoA <=> trans-Hexadec-2-enoyl-CoA + H2O (R04738, EC 4.2.1.17). Catalysed by 3-hydroxyacyl-CoA dehydrogenase / enoyl-CoA hydratase / 3-hydroxybutyryl-CoA epimerase: DABAL43B_1139, fadB1 (DABAL43B_1517); 3-hydroxyacyl-CoA dehydrogenase / enoyl-CoA hydratase / 3-hydroxybutyryl-CoA epimerase / enoyl-CoA isomerase: fadB3 (DABAL43B_2537).
Step 3: (S)-3-Hydroxyhexadecanoyl-CoA <=> 3-Oxopalmitoyl-CoA. (S)-3-Hydroxyhexadecanoyl-CoA + NAD+ <=> 3-Oxopalmitoyl-CoA + NADH + H+ (R04737, EC 1.1.1.35). Catalysed by 3-hydroxyacyl-CoA dehydrogenase / enoyl-CoA hydratase / 3-hydroxybutyryl-CoA epimerase: DABAL43B_1139, fadB1; 3-hydroxyacyl-CoA dehydrogenase / enoyl-CoA hydratase / 3-hydroxybutyryl-CoA epimerase / enoyl-CoA isomerase: fadB3.
Step 4: 3-Oxopalmitoyl-CoA <=> Tetradecanoyl-CoA + Acetyl-CoA. Tetradecanoyl-CoA + Acetyl-CoA <=> CoA + 3-Oxopalmitoyl-CoA (R03991, EC 2.3.1.16). Catalysed by acetyl-CoA acyltransferase: fadA3 (DABAL43B_2536).
Step 5: Tetradecanoyl-CoA => trans-Tetradec-2-enoyl-CoA. Tetradecanoyl-CoA + FAD <=> trans-Tetradec-2-enoyl-CoA + FADH2 (R03990, EC 1.3.8.7, 1.3.99.-). Catalysed by acyl-CoA dehydrogenase: fadE1, DABAL43B_1508, fadE3, fadE5, DABAL43B_1638; acyl-CoA dehydrogenase: fadE7.
Step 6: trans-Tetradec-2-enoyl-CoA <=> (S)-3-Hydroxytetradecanoyl-CoA. (S)-3-Hydroxytetradecanoyl-CoA <=> trans-Tetradec-2-enoyl-CoA + H2O (R04740, EC 4.2.1.17). Catalysed by 3-hydroxyacyl-CoA dehydrogenase / enoyl-CoA hydratase / 3-hydroxybutyryl-CoA epimerase: DABAL43B_1139, fadB1; 3-hydroxyacyl-CoA dehydrogenase / enoyl-CoA hydratase / 3-hydroxybutyryl-CoA epimerase / enoyl-CoA isomerase: fadB3.
Step 7: (S)-3-Hydroxytetradecanoyl-CoA <=> 3-Oxotetradecanoyl-CoA. (S)-3-Hydroxytetradecanoyl-CoA + NAD+ <=> 3-Oxotetradecanoyl-CoA + NADH (R04739, EC 1.1.1.35). Catalysed by 3-hydroxyacyl-CoA dehydrogenase / enoyl-CoA hydratase / 3-hydroxybutyryl-CoA epimerase: DABAL43B_1139, fadB1; 3-hydroxyacyl-CoA dehydrogenase / enoyl-CoA hydratase / 3-hydroxybutyryl-CoA epimerase / enoyl-CoA isomerase: fadB3.
Step 8: 3-Oxotetradecanoyl-CoA <=> Lauroyl-CoA + Acetyl-CoA. Lauroyl-CoA + Acetyl-CoA <=> CoA + 3-Oxotetradecanoyl-CoA (R03858, EC 2.3.1.16). Catalysed by acetyl-CoA acyltransferase: fadA3.
Step 9: Lauroyl-CoA => 2-trans-Dodecenoyl-CoA. Lauroyl-CoA + FAD <=> 2-trans-Dodecenoyl-CoA + FADH2 (R03857, EC 1.3.8.7, 1.3.99.-). Catalysed by acyl-CoA dehydrogenase: fadE1, DABAL43B_1508, fadE3, fadE5, DABAL43B_1638; acyl-CoA dehydrogenase: fadE7.
Step 10: 2-trans-Dodecenoyl-CoA <=> (S)-3-Hydroxydodecanoyl-CoA. (S)-3-Hydroxydodecanoyl-CoA <=> 2-trans-Dodecenoyl-CoA + H2O (R04170, EC 4.2.1.17). Catalysed by 3-hydroxyacyl-CoA dehydrogenase / enoyl-CoA hydratase / 3-hydroxybutyryl-CoA epimerase: DABAL43B_1139, fadB1; 3-hydroxyacyl-CoA dehydrogenase / enoyl-CoA hydratase / 3-hydroxybutyryl-CoA epimerase / enoyl-CoA isomerase: fadB3.
Step 11: (S)-3-Hydroxydodecanoyl-CoA <=> 3-Oxododecanoyl-CoA. (S)-3-Hydroxydodecanoyl-CoA + NAD+ <=> 3-Oxododecanoyl-CoA + NADH + H+ (R04741, EC 1.1.1.35). Catalysed by 3-hydroxyacyl-CoA dehydrogenase / enoyl-CoA hydratase / 3-hydroxybutyryl-CoA epimerase: DABAL43B_1139, fadB1; 3-hydroxyacyl-CoA dehydrogenase / enoyl-CoA hydratase / 3-hydroxybutyryl-CoA epimerase / enoyl-CoA isomerase: fadB3.
Step 12: 3-Oxododecanoyl-CoA <=> Decanoyl-CoA + Acetyl-CoA. Decanoyl-CoA + Acetyl-CoA <=> CoA + 3-Oxododecanoyl-CoA (R04742, EC 2.3.1.16). Catalysed by acetyl-CoA acyltransferase: fadA3.
Step 13: Decanoyl-CoA => trans-Dec-2-enoyl-CoA. Decanoyl-CoA + FAD <=> trans-Dec-2-enoyl-CoA + FADH2 (R04754, EC 1.3.8.7, 1.3.99.-). Catalysed by acyl-CoA dehydrogenase: fadE1, DABAL43B_1508, fadE3, fadE5, DABAL43B_1638; acyl-CoA dehydrogenase: fadE7.
Step 14: trans-Dec-2-enoyl-CoA <=> (S)-Hydroxydecanoyl-CoA. (S)-Hydroxydecanoyl-CoA <=> trans-Dec-2-enoyl-CoA + H2O (R04744, EC 4.2.1.17). Catalysed by 3-hydroxyacyl-CoA dehydrogenase / enoyl-CoA hydratase / 3-hydroxybutyryl-CoA epimerase: DABAL43B_1139, fadB1; 3-hydroxyacyl-CoA dehydrogenase / enoyl-CoA hydratase / 3-hydroxybutyryl-CoA epimerase / enoyl-CoA isomerase: fadB3.
Step 15: (S)-Hydroxydecanoyl-CoA <=> 3-Oxodecanoyl-CoA. Reaction R04743. No gene is listed for this step.
Step 16: 3-Oxodecanoyl-CoA <=> Octanoyl-CoA + Acetyl-CoA. Octanoyl-CoA + Acetyl-CoA <=> CoA + 3-Oxodecanoyl-CoA (R03778, EC 2.3.1.16). Catalysed by acetyl-CoA acyltransferase: fadA3.
Step 17: Octanoyl-CoA => trans-Oct-2-enoyl-CoA. Octanoyl-CoA + FAD <=> trans-Oct-2-enoyl-CoA + FADH2 (R03777, EC 1.3.8.7, 1.3.99.-). Catalysed by acyl-CoA dehydrogenase: fadE1, DABAL43B_1508, fadE3, fadE5, DABAL43B_1638; acyl-CoA dehydrogenase: fadE7.
Step 18: trans-Oct-2-enoyl-CoA <=> (S)-3-Hydroxyoctanoyl-CoA. (S)-3-Hydroxyoctanoyl-CoA <=> trans-Oct-2-enoyl-CoA + H2O (R04746, EC 4.2.1.17). Catalysed by 3-hydroxyacyl-CoA dehydrogenase / enoyl-CoA hydratase / 3-hydroxybutyryl-CoA epimerase: DABAL43B_1139, fadB1; 3-hydroxyacyl-CoA dehydrogenase / enoyl-CoA hydratase / 3-hydroxybutyryl-CoA epimerase / enoyl-CoA isomerase: fadB3.
Step 19: (S)-3-Hydroxyoctanoyl-CoA <=> 3-Oxooctanoyl-CoA. (S)-3-Hydroxyoctanoyl-CoA + NAD+ <=> 3-Oxooctanoyl-CoA + NADH + H+ (R04745, EC 1.1.1.35). Catalysed by 3-hydroxyacyl-CoA dehydrogenase / enoyl-CoA hydratase / 3-hydroxybutyryl-CoA epimerase: DABAL43B_1139, fadB1; 3-hydroxyacyl-CoA dehydrogenase / enoyl-CoA hydratase / 3-hydroxybutyryl-CoA epimerase / enoyl-CoA isomerase: fadB3.
Step 20: 3-Oxooctanoyl-CoA <=> Hexanoyl-CoA + Acetyl-CoA. Hexanoyl-CoA + Acetyl-CoA <=> CoA + 3-Oxooctanoyl-CoA (R04747, EC 2.3.1.16). Catalysed by acetyl-CoA acyltransferase: fadA3.
Step 21: Hexanoyl-CoA => trans-Hex-2-enoyl-CoA. Hexanoyl-CoA + FAD <=> trans-Hex-2-enoyl-CoA + FADH2 (R04751, EC 1.3.8.7, 1.3.99.-). Catalysed by acyl-CoA dehydrogenase: fadE1, DABAL43B_1508, fadE3, fadE5, DABAL43B_1638; acyl-CoA dehydrogenase: fadE7.
Step 22: trans-Hex-2-enoyl-CoA <=> (S)-Hydroxyhexanoyl-CoA. (S)-Hydroxyhexanoyl-CoA <=> trans-Hex-2-enoyl-CoA + H2O (R04749, EC 4.2.1.17). Catalysed by 3-hydroxyacyl-CoA dehydrogenase / enoyl-CoA hydratase / 3-hydroxybutyryl-CoA epimerase: DABAL43B_1139, fadB1; 3-hydroxyacyl-CoA dehydrogenase / enoyl-CoA hydratase / 3-hydroxybutyryl-CoA epimerase / enoyl-CoA isomerase: fadB3.
Step 23: (S)-Hydroxyhexanoyl-CoA <=> 3-Oxohexanoyl-CoA. (S)-Hydroxyhexanoyl-CoA + NAD+ <=> 3-Oxohexanoyl-CoA + NADH + H+ (R04748, EC 1.1.1.35). Catalysed by 3-hydroxyacyl-CoA dehydrogenase / enoyl-CoA hydratase / 3-hydroxybutyryl-CoA epimerase: DABAL43B_1139, fadB1; 3-hydroxyacyl-CoA dehydrogenase / enoyl-CoA hydratase / 3-hydroxybutyryl-CoA epimerase / enoyl-CoA isomerase: fadB3.
Step 24: 3-Oxohexanoyl-CoA <=> Butanoyl-CoA + Acetyl-CoA. Acetyl-CoA + Butanoyl-CoA <=> CoA + 3-Oxohexanoyl-CoA (R01177, EC 2.3.1.16, 2.3.1.9). Catalysed by acetyl-CoA C-acetyltransferase: DABAL43B_0330, DABAL43B_1138, fadA1 (DABAL43B_1518), DABAL43B_1773; acetyl-CoA acyltransferase: fadA3.
Step 25: Butanoyl-CoA => Crotonoyl-CoA. Butanoyl-CoA + FAD <=> FADH2 + Crotonoyl-CoA (R01175, EC 1.3.8.7, 1.3.99.-). Catalysed by acyl-CoA dehydrogenase: fadE1, DABAL43B_1508, fadE3, fadE5, DABAL43B_1638; acyl-CoA dehydrogenase: fadE7.
Step 26: Crotonoyl-CoA <=> (S)-3-Hydroxybutanoyl-CoA. (S)-3-Hydroxybutanoyl-CoA <=> Crotonoyl-CoA + H2O (R03026, EC 4.2.1.17). Catalysed by 3-hydroxyacyl-CoA dehydrogenase / enoyl-CoA hydratase / 3-hydroxybutyryl-CoA epimerase: DABAL43B_1139, fadB1; 3-hydroxyacyl-CoA dehydrogenase / enoyl-CoA hydratase / 3-hydroxybutyryl-CoA epimerase / enoyl-CoA isomerase: fadB3.
Step 27: (S)-3-Hydroxybutanoyl-CoA <=> Acetoacetyl-CoA. (S)-3-Hydroxybutanoyl-CoA + NAD+ <=> Acetoacetyl-CoA + NADH + H+ (R01975, EC 1.1.1.35). Catalysed by 3-hydroxyacyl-CoA dehydrogenase / enoyl-CoA hydratase / 3-hydroxybutyryl-CoA epimerase: DABAL43B_1139, fadB1; 3-hydroxyacyl-CoA dehydrogenase / enoyl-CoA hydratase / 3-hydroxybutyryl-CoA epimerase / enoyl-CoA isomerase: fadB3.
Step 28: Acetoacetyl-CoA <=> Acetyl-CoA. 2 Acetyl-CoA <=> CoA + Acetoacetyl-CoA (R00238, EC 2.3.1.16, 2.3.1.9). Catalysed by acetyl-CoA C-acetyltransferase: DABAL43B_0330, DABAL43B_1138, fadA1, DABAL43B_1773; acetyl-CoA acyltransferase: fadA3.

## Further reactions
  Hexadecanoic acid <=> Palmitoyl-CoA. ATP + Hexadecanoic acid + CoA <=> AMP + Palmitoyl-CoA + Diphosphate (R01280, EC 6.2.1.3). Catalysed by long-chain-fatty-acid---CoA ligase: DABAL43B_1141, DABAL43B_1515, fadD1 (DABAL43B_1634), fadD3 (DABAL43B_2460), fadD5 (DABAL43B_2461).
  (S)-3-Hydroxybutanoyl-CoA <=> (R)-3-Hydroxybutanoyl-CoA (R03276, EC 5.1.2.3). Catalysed by 3-hydroxyacyl-CoA dehydrogenase / enoyl-CoA hydratase / 3-hydroxybutyryl-CoA epimerase: DABAL43B_1139, fadB1; 3-hydroxyacyl-CoA dehydrogenase / enoyl-CoA hydratase / 3-hydroxybutyryl-CoA epimerase / enoyl-CoA isomerase: fadB3.
  Glutaryl-CoA => Crotonoyl-CoA. Glutaryl-CoA + FAD <=> FADH2 + Crotonoyl-CoA + CO2 (R02487, EC 1.3.8.6). Catalysed by glutaryl-CoA dehydrogenase: gcdH (DABAL43B_0983).
  cis,cis-3,6-Dodecadienoyl-CoA <=> trans,cis-Lauro-2,6-dienoyl-CoA (R04756, EC 5.3.3.8). Catalysed by 3-hydroxyacyl-CoA dehydrogenase / enoyl-CoA hydratase / 3-hydroxybutyryl-CoA epimerase / enoyl-CoA isomerase: fadB3.
  Primary alcohol <=> Aldehyde. Primary alcohol + NAD+ <=> Aldehyde + NADH + H+ (R00623, EC 1.1.1.1). Catalysed by S-(hydroxymethyl)glutathione dehydrogenase / alcohol dehydrogenase: adhC (DABAL43B_2235); alcohol dehydrogenase, propanol-preferring: adh (DABAL43B_2119).
  Aldehyde <=> Fatty acid. Aldehyde + NAD+ + H2O <=> Fatty acid + NADH + H+ (R00631, EC 1.2.1.3). Catalysed by aldehyde dehydrogenase (NAD+): pchA (DABAL43B_1207).
  Oxidized rubredoxin => Reduced rubredoxin. 2 Reduced rubredoxin + NAD+ + H+ <=> 2 Oxidized rubredoxin + NADH (R02000, EC 1.18.1.1). Catalysed by rubredoxin---NAD+ reductase: rubB (DABAL43B_0397).

## Modules complete in this genome
  beta-Oxidation, acyl-CoA synthesis (M00086)
  beta-Oxidation (M00087)
